Protein sumoylation in Prunus persica

Class: Protein modification. Proteins placed by automatic annotation (unreviewed entries).

Other members. Genes: PRUPE_8G090100 (M5W2D8), PRUPE_6G097000 (M5W6G3), PRUPE_2G216700 (A0A251QJC0)
